Sulfur metabolism - Cavia porcellus (domestic guinea pig)
KEGG pathway cpoc00920
Organism: Cavia porcellus (domestic guinea pig) (Eukaryotes > Animals > Mammals > Rodents)
Derived from the reference map by orthology, which does not show that the pathway is active here.
Class: Metabolism > Energy metabolism

Sulfur is an essential element for life and the metabolism of organic sulfur compounds plays an important role in the global sulfur cycle. Sulfur occurs in various oxidation states ranging from +6 in sulfate to -2 in sulfide (H2S). Sulfate reduction can occur in both an energy consuming assimilatory pathway and an energy producing dissimilatory pathway. The assimilatory pathway, which is found in a wide range of organisms, produces reduced sulfur compounds for the biosynthesis of S-containing amino acids and does not lead to direct excretion of sulfide. In the dissimilatory pathway, which is restricted to obligatory anaerobic bacterial and archaeal lineages, sulfate (or sulfur) is the terminal electron acceptor of the respiratory chain producing large quantities of inorganic sulfide. Both pathways start from the activation of sulfate by reaction with ATP to form adenylyl sulfate (APS). In the assimilatory pathway APS is converted to 3'-phosphoadenylyl sulfate (PAPS) and then reduced to sulfite, and sulfite is further reduced to sulfide by the assimilatory sulfite reductase. In the dissimilatory pathway APS is directly reduced to sulfite, and sulfite is further reduced to sulfide by the dissimilatory sulfite reductase. The capacity for oxidation of sulfur is quite widespread among bacteria and archaea, comprising phototrophs and chemolithoautotrophs. The SOX (sulfur-oxidation) system is a well-known sulfur oxidation pathway and is found in both photosynthetic and non-photosynthetic sulfur-oxidizing bacteria. Green sulfur bacteria and purple sulfur bacteria carry out anoxygenic photosynthesis with reduced sulfur compounds such as sulfide and elemental sulfur, as well as thiosulfate (in some species with the SOX system), as the electron donor for photoautotrophic growth. In some chemolithoautotrophic sulfur oxidizers (such as Thiobacillus denitrificans), it has been suggested that dissimilatory sulfur reduction enzymes operate in the reverse direction, forming a sulfur oxidation pathway from sulfite to APS and then to sulfate.

## Reactions
* Sulfate <=> Adenylyl sulfate. ATP + Sulfate <=> Diphosphate + Adenylyl sulfate (R00529, EC 2.7.7.4). Catalysed by 3'-phosphoadenosine 5'-phosphosulfate synthase: Papss1 (100135593), Papss2 (100379231).
* Adenylyl sulfate => 3'-Phosphoadenylyl sulfate. ATP + Adenylyl sulfate <=> ADP + 3'-Phosphoadenylyl sulfate (R00509, EC 2.7.1.25). Catalysed by 3'-phosphoadenosine 5'-phosphosulfate synthase: Papss1, Papss2.
* 3'-Phosphoadenylyl sulfate => Adenylyl sulfate. 3'-Phosphoadenylyl sulfate + H2O <=> Adenylyl sulfate + Orthophosphate (R00508, EC 3.1.3.7). Catalysed by 3'(2'), 5'-bisphosphate nucleotidase: Bpnt1 (100736233); Golgi-resident PAP phosphatase: Bpnt2 (100715393).
* Sulfite => Sulfate. Sulfite + Oxygen + H2O <=> Sulfate + Hydrogen peroxide (R00533, EC 1.8.3.1). Catalysed by sulfite oxidase: Suox (100713767).
* Hydrogen sulfide => S-Sulfanylglutathione. Hydrogen sulfide + Glutathione + Quinone <=> S-Sulfanylglutathione + Hydroquinone (R11929, EC 1.8.5.8). Catalysed by eukaryotic sulfide quinone oxidoreductase: Sqor (100735471).
* S-Sulfanylglutathione => Sulfite. S-Sulfanylglutathione + Oxygen + H2O <=> Glutathione + Sulfite (R08678, EC 1.13.11.18). Catalysed by sulfur dioxygenase: Ethe1 (100726914).
* Methanethiol => Hydrogen sulfide. Methanethiol + Oxygen + H2O <=> Hydrogen sulfide + Formaldehyde + Hydrogen peroxide (R01851, EC 1.8.3.4). Catalysed by methanethiol oxidase: Selenbp1 (100724152).
* Thiosulfate => Sulfite. Thiosulfate + Cyanide ion <=> Sulfite + Thiocyanate (R01931, EC 2.8.1.1). Catalysed by thiosulfate/3-mercaptopyruvate sulfurtransferase: Tst (100720246), Mpst (100729817).

## Compounds on the reference map, across all species
Acetate; Succinate; 3'-Phosphoadenylyl sulfate; Adenosine 3',5'-bisphosphate; Sulfate; L-Serine; L-Methionine; Acetaldehyde; Sulfur; Sulfite; L-Cysteine; L-Homocysteine; Propanoate; Adenylyl sulfate; Taurine; L-Homoserine; Hydrogen sulfide; Thiosulfate; Methanethiol; Acrylic acid; Dimethyl sulfide; Propenoyl-CoA; O-Acetyl-L-serine; 3-Hydroxypropanoate; O-Succinyl-L-homoserine; 4-Methylthio-2-oxobutanoic acid; Trithionate; Tetrathionate; S-Methyl-L-methionine; 2-(Methylthio)ethanesulfonate; S,S-Dimethyl-beta-propiothetin; 3-(Methylthio)propanoate; Dimethyl sulfone; Dimethyl sulfoxide; Methanesulfonic acid; Alkanesulfonate; S-Sulfanylglutathione; Polysulfide; 3-(Methylthio)propanoyl-CoA; 3-(Methylthio)acryloyl-CoA; (2R)-2-Hydroxy-4-(methylsulfanyl)butanoate; (2R)-4-(Dimethylsulfaniumyl)-2-hydroxybutanoate; Protein-trisulfide; 3-Aminopropyl(dimethyl)sulfanium; 3-Dimethylsulfoniopropionaldehyde

## Related pathways
* Glycine, serine and threonine metabolism; Cysteine and methionine metabolism; Propanoate metabolism
